Organism: Parabacteroides goldsteinii dnLKV18
Category: Metabolite Pathway / Metabolic
Propagated by homology from SMP0002051

## Summary
L-Carnitine can stimulate anaerobic growth of E.coli when exogenous electron acceptors (i.e. nitrate, etc.) are absent. During anaerobic growth, E.coli can reduce L-carnitine to γ-butyrobetaine by CoA-linked intermediates when carbon and nitrogen are present in the system. Therefore, L-carnitine may act as external electron acceptor for anaerobic growth as well as generation of an osmoprotectant for cell.

## Proteins
Acyl-CoA dehydrogenase; Uncharacterized protein

## Genes in the diagram
C803_04202, C803_03448, menB, C803_05471, C803_05469

## Compounds and other labels in the diagram
3-Dehydroxycarnitine; Adenosine monophosphate; Adenosine triphosphate; Coenzyme A; Crotonobetainyl-CoA; diphosphate; L-Carnitine; L-Carnitinyl-CoA; oxidized electron acceptor; Protein; reduced electron acceptor; Water; γ-Butyrobetainyl-CoA

Pathway: L-Carnitine Degradation I (SMP0469327)